Transport, Inner Membrane in Enterovibrio calviensis DSM 14347 (part 2 of 2)
Subsystem of EMBL GEMs Enterovibrio calviensis DSM 14347, a genome-scale metabolic model of Enterovibrio calviensis DSM 14347. It holds 208 reactions and 133 genes.
The model file names no subsystems; reactions are grouped by the subsystem or pathway that their identifiers have in BiGG, VMH, KEGG or MetaCyc, so a group may be only a fragment of its pathway.

116. Methanesulfonate transport via ABC system (periplasm)
   ATP [cytosol] + H2O [cytosol] + Methanesulfonate [periplasm] → ADP [cytosol] + H+ [cytosol] + Methanesulfonate [cytosol] + Phosphate [cytosol]

117. Nitrogen exchange, diffusion (periplasm)
   Nitrogen [periplasm] ⇌ Nitrogen [cytosol]

118. Nicotinic acid uptake (periplasm)
   Nicotinate [periplasm] → Nicotinate [cytosol]

119. Ammonium transport out via K+ antiport (periplasm)
   Potassium [cytosol] + Ammonium [periplasm] → Ammonium [cytosol] + Potassium [periplasm]
   Genes: WP_028021561.1

120. NMN transport via NMN glycohydrolase (periplasm), EC 3.2.2.14
   H2O [cytosol] + NMN [periplasm] → H+ [cytosol] + Nicotinamide [cytosol] + Alpha-D-Ribose 5-phosphate [cytosol]

121. Oxaloacetate transport via proton symport 2 H  periplasm
   2 H+ [periplasm] + Oxaloacetate [periplasm] → 2 H+ [cytosol] + Oxaloacetate [cytosol]
   Genes: WP_028021413.1

122. Phosphatidate transport via ABC system (n-C12:0, periplasm)
   ATP [cytosol] + H2O [cytosol] + 1,2-didodecanoyl-sn-glycerol 3-phosphate [cytosol] → ADP [cytosol] + H+ [cytosol] + Phosphate [cytosol] + 1,2-didodecanoyl-sn-glycerol 3-phosphate [periplasm]
   Genes: WP_028024079.1 or WP_028025164.1

123. Phosphatidate transport via ABC system (n-C14:0, periplasm)
   ATP [cytosol] + H2O [cytosol] + 1,2-ditetradecanoyl-sn-glycerol 3-phosphate [cytosol] → ADP [cytosol] + H+ [cytosol] + Phosphate [cytosol] + 1,2-ditetradecanoyl-sn-glycerol 3-phosphate [periplasm]
   Genes: WP_028024079.1 or WP_028025164.1

124. Phosphatidate transport via ABC system (n-C14:1, periplasm)
   ATP [cytosol] + H2O [cytosol] + 1,2-ditetradec-7-enoyl-sn-glycerol 3-phosphate [cytosol] → ADP [cytosol] + H+ [cytosol] + Phosphate [cytosol] + 1,2-ditetradec-7-enoyl-sn-glycerol 3-phosphate [periplasm]
   Genes: WP_028024079.1 or WP_028025164.1

125. Phosphatidate transport via ABC system (n-C16:0, periplasm)
   ATP [cytosol] + H2O [cytosol] + 1,2-dihexadecanoyl-sn-glycerol 3-phosphate [cytosol] → ADP [cytosol] + H+ [cytosol] + Phosphate [cytosol] + 1,2-dihexadecanoyl-sn-glycerol 3-phosphate [periplasm]
   Genes: WP_028024079.1 or WP_028025164.1

126. Phosphatidate transport via ABC system (n-C16:1, periplasm)
   ATP [cytosol] + H2O [cytosol] + 1,2-dihexadec-9-enoyl-sn-glycerol 3-phosphate [cytosol] → ADP [cytosol] + H+ [cytosol] + Phosphate [cytosol] + 1,2-dihexadec-9-enoyl-sn-glycerol 3-phosphate [periplasm]
   Genes: WP_028024079.1 or WP_028025164.1

127. Phosphatidate transport via ABC system (n-C18:0, periplasm)
   ATP [cytosol] + H2O [cytosol] + 1,2-dioctadecanoyl-sn-glycerol 3-phosphate [cytosol] → ADP [cytosol] + H+ [cytosol] + Phosphate [cytosol] + 1,2-dioctadecanoyl-sn-glycerol 3-phosphate [periplasm]
   Genes: WP_028024079.1 or WP_028025164.1

128. Phosphatidate transport via ABC system (n-C18:1, periplasm)
   ATP [cytosol] + H2O [cytosol] + 1,2-dioctadec-11-enoyl-sn-glycerol 3-phosphate [cytosol] → ADP [cytosol] + H+ [cytosol] + Phosphate [cytosol] + 1,2-dioctadec-11-enoyl-sn-glycerol 3-phosphate [periplasm]
   Genes: WP_028024079.1 or WP_028025164.1

129. Phenylacetaldehyde reversible transport via proton symport (periplasm)
   H+ [periplasm] + Phenylacetaldehyde [periplasm] ⇌ H+ [cytosol] + Phenylacetaldehyde [cytosol]

130. Phenylacetic acid transport via sodium symport MSF
   Sodium [periplasm] + Phenylacetic acid [periplasm] ⇌ Sodium [cytosol] + Phenylacetic acid [cytosol]

131. Phosphatidylethanolamine transport via ABC system (n-C12:0, periplasm)
   ATP [cytosol] + H2O [cytosol] + Phosphatidylethanolamine (didodecanoyl, n-C12:0) [cytosol] → ADP [cytosol] + H+ [cytosol] + Phosphate [cytosol] + Phosphatidylethanolamine (didodecanoyl, n-C12:0) [periplasm]
   Genes: WP_028022924.1 or WP_028024079.1 or WP_028025164.1

132. Phosphatidylethanolamine transport via ABC system (n-C14:0, periplasm)
   ATP [cytosol] + H2O [cytosol] + Phosphatidylethanolamine (ditetradecanoyl, n-C14:0) [cytosol] → ADP [cytosol] + H+ [cytosol] + Phosphate [cytosol] + Phosphatidylethanolamine (ditetradecanoyl, n-C14:0) [periplasm]
   Genes: WP_028024079.1 or WP_028025164.1

133. Phosphatidylethanolamine transport via ABC system (n-C14:1, periplasm)
   ATP [cytosol] + H2O [cytosol] + Phosphatidylethanolamine (ditetradec-7-enoyl, n-C14:1) [cytosol] → ADP [cytosol] + H+ [cytosol] + Phosphate [cytosol] + Phosphatidylethanolamine (ditetradec-7-enoyl, n-C14:1) [periplasm]
   Genes: WP_028024079.1 or WP_028025164.1

134. Phosphatidylethanolamine transport via ABC system (n-C16:0, periplasm)
   ATP [cytosol] + H2O [cytosol] + Phosphatidylethanolamine (dihexadecanoyl, n-C16:0) [cytosol] → ADP [cytosol] + H+ [cytosol] + Phosphate [cytosol] + Phosphatidylethanolamine (dihexadecanoyl, n-C16:0) [periplasm]
   Genes: WP_028022924.1 or WP_028024079.1 or WP_028025164.1

135. Phosphatidylethanolamine transport via ABC system (n-C16:1, periplasm)
   ATP [cytosol] + H2O [cytosol] + Phosphatidylethanolamine (dihexadec-9enoyl, n-C16:1) [cytosol] → ADP [cytosol] + H+ [cytosol] + Phosphate [cytosol] + Phosphatidylethanolamine (dihexadec-9enoyl, n-C16:1) [periplasm]
   Genes: WP_028022924.1 or WP_028024079.1 or WP_028025164.1

136. Phosphatidylethanolamine transport via ABC system (n-C18:0, periplasm)
   ATP [cytosol] + H2O [cytosol] + Phosphatidylethanolamine (dioctadecanoyl, n-C18:0) [cytosol] → ADP [cytosol] + H+ [cytosol] + Phosphate [cytosol] + Phosphatidylethanolamine (dioctadecanoyl, n-C18:0) [periplasm]
   Genes: WP_028022924.1 or WP_028024079.1 or WP_028025164.1

137. Phosphatidylethanolamine transport via ABC system (n-C18:1, periplasm)
   ATP [cytosol] + H2O [cytosol] + Phosphatidylethanolamine (dioctadec-11-enoyl, n-C18:1) [cytosol] → ADP [cytosol] + H+ [cytosol] + Phosphate [cytosol] + Phosphatidylethanolamine (dioctadec-11-enoyl, n-C18:1) [periplasm]
   Genes: WP_028022924.1 or WP_028024079.1 or WP_028025164.1

138. Phosphatidylglycerol transport via ABC system (n-C12:0, periplasm)
   ATP [cytosol] + H2O [cytosol] + Phosphatidylglycerol (didodecanoyl, n-C12:0) [cytosol] → ADP [cytosol] + H+ [cytosol] + Phosphate [cytosol] + Phosphatidylglycerol (didodecanoyl, n-C12:0) [periplasm]
   Genes: WP_028024079.1 or WP_028025164.1

139. Phosphatidylglycerol transport via ABC system (n-C14:0, periplasm)
   ATP [cytosol] + H2O [cytosol] + Phosphatidylglycerol (ditetradecanoyl, n-C14:0) [cytosol] → ADP [cytosol] + H+ [cytosol] + Phosphate [cytosol] + Phosphatidylglycerol (ditetradecanoyl, n-C14:0) [periplasm]
   Genes: WP_028024079.1 or WP_028025164.1

140. Phosphatidylglycerol transport via ABC system (n-C14:1, periplasm)
   ATP [cytosol] + H2O [cytosol] + Phosphatidylglycerol (ditetradec-7-enoyl, n-C14:1) [cytosol] → ADP [cytosol] + H+ [cytosol] + Phosphate [cytosol] + Phosphatidylglycerol (ditetradec-7-enoyl, n-C14:1) [periplasm]
   Genes: WP_028024079.1 or WP_028025164.1

141. Phosphatidylglycerol transport via ABC system (n-C16:0, periplasm)
   ATP [cytosol] + H2O [cytosol] + Phosphatidylglycerol (dihexadecanoyl, n-C16:0) [cytosol] → ADP [cytosol] + H+ [cytosol] + Phosphate [cytosol] + Phosphatidylglycerol (dihexadecanoyl, n-C16:0) [periplasm]
   Genes: WP_028024079.1 or WP_028025164.1

142. Phosphatidylglycerol transport via ABC system (n-C16:1, periplasm)
   ATP [cytosol] + H2O [cytosol] + Phosphatidylglycerol (dihexadec-9-enoyl, n-C16:1) [cytosol] → ADP [cytosol] + H+ [cytosol] + Phosphate [cytosol] + Phosphatidylglycerol (dihexadec-9-enoyl, n-C16:1) [periplasm]
   Genes: WP_028024079.1 or WP_028025164.1

143. Phosphatidylglycerol transport via ABC system (n-C18:0, periplasm)
   ATP [cytosol] + H2O [cytosol] + Phosphatidylglycerol (dioctadecanoyl, n-C18:0) [cytosol] → ADP [cytosol] + H+ [cytosol] + Phosphate [cytosol] + Phosphatidylglycerol (dioctadecanoyl, n-C18:0) [periplasm]
   Genes: WP_028024079.1 or WP_028025164.1

144. Phosphatidylglycerol transport via ABC system (n-C18:1, periplasm)
   ATP [cytosol] + H2O [cytosol] + Phosphatidylglycerol (dioctadec-11-enoyl, n-C18:1) [cytosol] → ADP [cytosol] + H+ [cytosol] + Phosphate [cytosol] + Phosphatidylglycerol (dioctadec-11-enoyl, n-C18:1) [periplasm]
   Genes: WP_028024079.1 or WP_028025164.1

145. Phosphatidylglycerophosphate transport via ABC system (n-C12:0, periplasm)
   ATP [cytosol] + H2O [cytosol] + Phosphatidylglycerophosphate (didodecanoyl, n-C12:0) [cytosol] → ADP [cytosol] + H+ [cytosol] + Phosphate [cytosol] + Phosphatidylglycerophosphate (didodecanoyl, n-C12:0) [periplasm]
   Genes: WP_028022924.1 or WP_028024079.1 or WP_028025164.1

146. Phosphatidylglycerophosphate transport via ABC system (n-C14:0, periplasm)
   ATP [cytosol] + H2O [cytosol] + Phosphatidylglycerophosphate (ditetradecanoyl, n-C14:0) [cytosol] → ADP [cytosol] + H+ [cytosol] + Phosphate [cytosol] + Phosphatidylglycerophosphate (ditetradecanoyl, n-C14:0) [periplasm]
   Genes: WP_028024079.1 or WP_028025164.1

147. Phosphatidylglycerophosphate transport via ABC system (n-C14:1, periplasm)
   ATP [cytosol] + H2O [cytosol] + Phosphatidylglycerophosphate (ditetradec-7-enoyl, n-C14:1) [cytosol] → ADP [cytosol] + H+ [cytosol] + Phosphate [cytosol] + Phosphatidylglycerophosphate (ditetradec-7-enoyl, n-C14:1) [periplasm]
   Genes: WP_028024079.1 or WP_028025164.1

148. Phosphatidylglycerophosphate transport via ABC system (n-C16:0, periplasm)
   ATP [cytosol] + H2O [cytosol] + Phosphatidylglycerophosphate (dihexadecanoyl, n-C16:0) [cytosol] → ADP [cytosol] + H+ [cytosol] + Phosphate [cytosol] + Phosphatidylglycerophosphate (dihexadecanoyl, n-C16:0) [periplasm]
   Genes: WP_028022924.1 or WP_028024079.1 or WP_028025164.1

149. Phosphatidylglycerophosphate transport via ABC system (n-C16:1, periplasm)
   ATP [cytosol] + H2O [cytosol] + Phosphatidylglycerophosphate (dihexadec-9-enoyl, n-C16:1) [cytosol] → ADP [cytosol] + H+ [cytosol] + Phosphate [cytosol] + Phosphatidylglycerophosphate (dihexadec-9-enoyl, n-C16:1) [periplasm]
   Genes: WP_028022924.1 or WP_028024079.1 or WP_028025164.1

150. Phosphatidylglycerophosphate transport via ABC system (n-C18:0, periplasm)
   ATP [cytosol] + H2O [cytosol] + Phosphatidylglycerophosphate (dioctadecanoyl, n-C18:0) [cytosol] → ADP [cytosol] + H+ [cytosol] + Phosphate [cytosol] + Phosphatidylglycerophosphate (dioctadecanoyl, n-C18:0) [periplasm]
   Genes: WP_028022924.1 or WP_028024079.1 or WP_028025164.1

151. Phosphatidylglycerophosphate transport via ABC system (n-C18:1, periplasm)
   ATP [cytosol] + H2O [cytosol] + Phosphatidylglycerophosphate (dioctadec-11-enoyl, n-C18:1) [cytosol] → ADP [cytosol] + H+ [cytosol] + Phosphate [cytosol] + Phosphatidylglycerophosphate (dioctadec-11-enoyl, n-C18:1) [periplasm]
   Genes: WP_028022924.1 or WP_028024079.1 or WP_028025164.1

152. Pantothenate sodium symporter (periplasm)
   Sodium [periplasm] + (R)-Pantothenate [periplasm] → Sodium [cytosol] + (R)-Pantothenate [cytosol]
   Genes: WP_028024489.1

153. Propanal transport via channel (periplasm)
   Propanal [cytosol] ⇌ Propanal [periplasm]

154. H+/Propionate symporter (periplasm)
   H+ [periplasm] + Propionate (n-C3:0) [periplasm] → H+ [cytosol] + Propionate (n-C3:0) [cytosol]
   Genes: WP_028024501.1

155. Na+/Propionate symporter (periplasm)
   Sodium [periplasm] + Propionate (n-C3:0) [periplasm] → Sodium [cytosol] + Propionate (n-C3:0) [cytosol]
   Genes: WP_028021656.1 or WP_028024501.1

156. Propanol transport in via proton symport (periplasm)
   H+ [periplasm] + 1-Propanol [periplasm] → H+ [cytosol] + 1-Propanol [cytosol]

157. 3-phenylpropionate transport via proton symport, reversible (periplasm)
   H+ [periplasm] + Phenylpropanoate [periplasm] ⇌ H+ [cytosol] + Phenylpropanoate [cytosol]
   Genes: WP_081796289.1

158. L-proline transport via ABC system (periplasm)
   ATP [cytosol] + H2O [cytosol] + L-Proline [periplasm] → ADP [cytosol] + H+ [cytosol] + Phosphate [cytosol] + L-Proline [cytosol]
   Genes: (WP_028022373.1 and WP_028022374.1 and WP_028022375.1) or (WP_028023284.1 and WP_028023285.1 and WP_028023286.1 and WP_028023287.1)

159. L-Prolinylglycine (Pro-Gly) transport via ABC system (periplasm)
   ATP [cytosol] + H2O [cytosol] + L-Prolinylglycine [periplasm] → ADP [cytosol] + H+ [cytosol] + Phosphate [cytosol] + L-Prolinylglycine [cytosol]
   Genes: (WP_028022721.1 and WP_028025741.1 and WP_028025743.1 and WP_028025744.1 and WP_028025745.1) or (WP_028025741.1 and WP_028025742.1 and WP_028025743.1 and WP_028025744.1 and WP_028025745.1)

160. Na+/Proline-L symporter (periplasm)
   Sodium [periplasm] + L-Proline [periplasm] → Sodium [cytosol] + L-Proline [cytosol]
   Genes: WP_028021656.1

161. Putrescine transport via ABC system (periplasm), EC 3.6.3.31
   ATP [cytosol] + H2O [cytosol] + Putrescine [periplasm] → ADP [cytosol] + H+ [cytosol] + Phosphate [cytosol] + Putrescine [cytosol]
   Genes: WP_051563726.1 or (WP_028021921.1 and WP_028021922.1 and WP_028021923.1 and WP_028021924.1) or (WP_028025054.1 and WP_028025056.1 and WP_028025058.1 and WP_035025417.1) or (WP_028025055.1 and WP_028025056.1 and WP_028025058.1 and WP_035025417.1) or (WP_028025542.1 and WP_028025543.1 and WP_028025544.1 and WP_028025545.1)

162. Putrescine/ornithine antiporter (periplasm)
   Ornithine [cytosol] + Putrescine [periplasm] ⇌ Putrescine [cytosol] + Ornithine [periplasm]
   Genes: WP_028022758.1

163. Arginine/ornithine antiporter (periplasm)
   Ornithine [cytosol] + L-Arginine [periplasm] ⇌ L-Arginine [cytosol] + Ornithine [periplasm]
   Genes: WP_028024106.1

164. Arginine/agmatine antiport (periplasm)
   Agmatine [cytosol] + L-Arginine [periplasm] ⇌ L-Arginine [cytosol] + Agmatine [periplasm]
   Genes: WP_028022126.1

165. L-arginine transport out via proton antiport (cytoplasm to periplasm)
   L-Arginine [cytosol] + H+ [periplasm] → H+ [cytosol] + L-Arginine [periplasm]
   Genes: WP_028022948.1

166. L-arginine transport via ABC system (periplasm), EC 3.6.3.21
   ATP [cytosol] + H2O [cytosol] + L-Arginine [periplasm] → ADP [cytosol] + L-Arginine [cytosol] + H+ [cytosol] + Phosphate [cytosol]
   Genes: (WP_028023284.1 and WP_028023285.1 and WP_028023286.1 and WP_028023287.1) or (WP_028024519.1 and WP_028024520.1 and WP_028024521.1 and WP_028024522.1)

167. Ornithine transport via ABC system (periplasm), EC 3.6.3.21
   ATP [cytosol] + H2O [cytosol] + Ornithine [periplasm] → ADP [cytosol] + H+ [cytosol] + Ornithine [cytosol] + Phosphate [cytosol]
   Genes: WP_028024519.1 and WP_028024520.1 and WP_028024521.1 and WP_028024522.1

168. Putrescine transport in via proton symport
   H+ [periplasm] + Putrescine [periplasm] → H+ [cytosol] + Putrescine [cytosol]
   Genes: WP_028022758.1

169. Pyridoxine import
   Pyridoxine [periplasm] → Pyridoxine [cytosol]

170. Pyruvate transport via sodium symport
   Sodium [periplasm] + Pyruvate [periplasm] → Sodium [cytosol] + Pyruvate [cytosol]
   Genes: WP_028024501.1

171. D-ribose transport via ABC system (periplasm), EC 3.6.3.17
   ATP [cytosol] + H2O [cytosol] + D-Ribose [periplasm] → ADP [cytosol] + H+ [cytosol] + Phosphate [cytosol] + D-Ribose [cytosol]
   Genes: WP_028022078.1 or (WP_028021766.1 and WP_028022075.1 and WP_028022078.1 and WP_035024543.1)

172. Salmochelin S4 transport via ABC system periplasm
   ATP [cytosol] + H2O [cytosol] + Salmochelin-S4 [cytosol] → ADP [cytosol] + H+ [cytosol] + Phosphate [cytosol] + Salmochelin-S4 [periplasm]
   Genes: WP_051563756.1

173. L-serine reversible transport via proton symport (periplasm)
   H+ [periplasm] + L-Serine [periplasm] ⇌ H+ [cytosol] + L-Serine [cytosol]
   Genes: WP_028023405.1

174. L-serine via sodium symport (periplasm)
   Sodium [periplasm] + L-Serine [periplasm] → Sodium [cytosol] + L-Serine [cytosol]
   Genes: WP_028025288.1

175. Spermidine transport via ABC system (periplasm), EC 3.6.3.31
   ATP [cytosol] + H2O [cytosol] + Spermidine [periplasm] → ADP [cytosol] + H+ [cytosol] + Phosphate [cytosol] + Spermidine [cytosol]
   Genes: (WP_028021921.1 and WP_028021922.1 and WP_028021923.1 and WP_028021924.1) or (WP_028025542.1 and WP_028025543.1 and WP_028025544.1 and WP_028025545.1)

176. Sulfoacetate transport via ABC system (periplasm)
   ATP [cytosol] + H2O [cytosol] + Sulfoacetate [periplasm] → ADP [cytosol] + H+ [cytosol] + Phosphate [cytosol] + Sulfoacetate [cytosol]

177. D-tartrate transport via proton symport (3 H) (periplasm)
   3 H+ [periplasm] + D-tartrate [periplasm] → 3 H+ [cytosol] + D-tartrate [cytosol]
   Genes: WP_028025369.1

178. Taurine transport via ABC system (periplasm), EC 3.6.3.36
   ATP [cytosol] + H2O [cytosol] + Taurine [periplasm] → ADP [cytosol] + H+ [cytosol] + Phosphate [cytosol] + Taurine [cytosol]
   Genes: WP_028022168.1 and WP_028022169.1 and WP_028023463.1

179. Thiamine transport via ABC system (periplasm)
   ATP [cytosol] + H2O [cytosol] + Thiamin [periplasm] → ADP [cytosol] + H+ [cytosol] + Phosphate [cytosol] + Thiamin [cytosol]
   Genes: WP_028023533.1 and WP_028023534.1 and WP_028023535.1

180. Toluene transport via diffusion
   Toluene [periplasm] ⇌ Toluene [cytosol]

181. Trehalose transport via PEP:Pyr PTS (periplasm), EC 2.7.1.69
   Phosphoenolpyruvate [cytosol] + Trehalose [periplasm] → Pyruvate [cytosol] + Alpha,alpha'-Trehalose 6-phosphate [cytosol]

182. L-tyrosine reversible transport via proton symport (periplasm)
   H+ [periplasm] + L-Tyrosine [periplasm] ⇌ H+ [cytosol] + L-Tyrosine [cytosol]

183. Uridine transport in via proton symport (periplasm)
   H+ [periplasm] + Uridine [periplasm] ⇌ H+ [cytosol] + Uridine [cytosol]

184. L-valine transport via ABC system (periplasm)
   ATP [cytosol] + H2O [cytosol] + L-Valine [periplasm] → ADP [cytosol] + H+ [cytosol] + Phosphate [cytosol] + L-Valine [cytosol]
   Genes: WP_028023284.1 and WP_028023285.1 and WP_028023286.1 and WP_028023287.1

185. L-valine reversible transport via proton symport (periplasm)
   H+ [periplasm] + L-Valine [periplasm] ⇌ H+ [cytosol] + L-Valine [cytosol]
   Genes: WP_028023868.1

186. Xanthine transport in via proton symport (periplasm)
   H+ [periplasm] + Xanthine [periplasm] → H+ [cytosol] + Xanthine [cytosol]
   Genes: WP_028022733.1

187. Xanthosine transport via proton symport (periplasm)
   H+ [periplasm] + Xanthosine [periplasm] ⇌ H+ [cytosol] + Xanthosine [cytosol]

188. D-xylose transport via ABC system (periplasm)
   ATP [cytosol] + H2O [cytosol] + D-Xylose [periplasm] → ADP [cytosol] + H+ [cytosol] + Phosphate [cytosol] + D-Xylose [cytosol]
   Genes: (WP_028022078.1 and WP_028025318.1 and WP_028025320.1) or (WP_028025318.1 and WP_028025320.1 and WP_035025559.1)

189. Arsenate reversible transport via symport (periplasm)
   H+ [periplasm] + Arsenate [periplasm] ⇌ Arsenate [cytosol] + H+ [cytosol]

190. Arsenate transporter via sodium antiport (periplasm)
   Arsenate [cytosol] + Sodium [periplasm] → Sodium [cytosol] + Arsenate [periplasm]
   Genes: WP_028025721.1

191. L-cysteine export via ABC system (cytoplasm to periplasm), EC 3.6.3.21
   ATP [cytosol] + L-Cysteine [cytosol] + H2O [cytosol] → ADP [cytosol] + H+ [cytosol] + Phosphate [cytosol] + L-Cysteine [periplasm]
   Genes: WP_028022780.1 and WP_028022781.1

192. L-cysteine uptake via ABC system (periplasm), EC 3.6.3.21
   ATP [cytosol] + H2O [cytosol] + L-Cysteine [periplasm] → ADP [cytosol] + L-Cysteine [cytosol] + H+ [cytosol] + Phosphate [cytosol]
   Genes: WP_028021419.1 and WP_028021420.1 and WP_028021421.1

193. L-cysteine export via facilitated transport
   L-Cysteine [cytosol] → L-Cysteine [periplasm]
   Genes: WP_028021743.1 or WP_028021842.1 or WP_028025925.1

194. D-arabinose transport via proton symport (periplasm)
   H+ [periplasm] + D Arabinose [periplasm] → H+ [cytosol] + D Arabinose [cytosol]
   Genes: WP_028023609.1

195. D-arabinose transport via proton antiport (periplasm)
   H+ [periplasm] + D Arabinose [cytosol] → H+ [cytosol] + D Arabinose [periplasm]
   Genes: WP_028025641.1

196. Formate transport via proton symport (uptake only, periplasm)
   Formate [periplasm] + H+ [periplasm] → Formate [cytosol] + H+ [cytosol]
   Genes: WP_028022886.1

197. Formate transport via diffusion (cytoplasm to periplasm)
   Formate [cytosol] → Formate [periplasm]
   Genes: WP_028022886.1

198. Oxalate:Formate antiporter (periplasm)
   Formate [cytosol] + Oxalate [periplasm] ⇌ Oxalate [cytosol] + Formate [periplasm]
   Genes: WP_028023402.1

199. Glutathione export via ABC system (cytoplasm to periplasm)
   ATP [cytosol] + Reduced glutathione [cytosol] + H2O [cytosol] → ADP [cytosol] + H+ [cytosol] + Phosphate [cytosol] + Reduced glutathione [periplasm]
   Genes: WP_035024673.1 or (WP_028022780.1 and WP_028022781.1)

200. Reduced glutathione via ABC system (periplasm)
   ATP [cytosol] + H2O [cytosol] + Reduced glutathione [periplasm] → ADP [cytosol] + Reduced glutathione [cytosol] + H+ [cytosol] + Phosphate [cytosol]
   Genes: (WP_028021985.1 and WP_028022280.1 and WP_028024127.1 and WP_028024128.1) or (WP_028022280.1 and WP_028024124.1 and WP_028024127.1 and WP_028024128.1)

201. Indole transport via proton symport, irreversible (periplasm)
   H+ [cytosol] + Indole [cytosol] → H+ [periplasm] + Indole [periplasm]
   Genes: WP_035024301.1 or (WP_028021988.1 and WP_035024301.1) or (WP_028021988.1 and WP_028023589.1 and WP_035024301.1)

202. Indole transport via proton symport, reversible (periplasm)
   H+ [periplasm] + Indole [periplasm] ⇌ H+ [cytosol] + Indole [cytosol]

203. Lactose transport via proton aniport (periplasm)
   Lactose [cytosol] + H+ [periplasm] → H+ [cytosol] + Lactose [periplasm]
   Genes: WP_028024764.1

204. Lactose transport via proton symport (periplasm)
   H+ [periplasm] + Lactose [periplasm] ⇌ H+ [cytosol] + Lactose [cytosol]

205. L-lysine transport via ABC system (periplasm), EC 3.6.3.21
   ATP [cytosol] + H2O [cytosol] + L-Lysine [periplasm] → ADP [cytosol] + H+ [cytosol] + L-Lysine [cytosol] + Phosphate [cytosol]
   Genes: WP_028024519.1 and WP_028024520.1 and WP_028024521.1 and WP_028024522.1

206. L-lysine transport out via proton antiport (cytoplasm to periplasm)
   L-Lysine [cytosol] + H+ [periplasm] → H+ [cytosol] + L-Lysine [periplasm]
   Genes: WP_028021896.1 or WP_028022948.1

207. L-threonine efflux transport via proton antiport (periplasm)
   L-Threonine [cytosol] + H+ [periplasm] → H+ [cytosol] + L-Threonine [periplasm]
   Genes: WP_028021413.1 or WP_028021994.1 or WP_028023328.1 or WP_028023616.1

208. L-threonine  via sodium symport (periplasm)
   Sodium [periplasm] + L-Threonine [periplasm] → Sodium [cytosol] + L-Threonine [cytosol]
   Genes: WP_028025288.1